Path2Models BMID000000141028: Pentose and glucuronate interconversions
Organism: Arthroderma benhamiae (strain ATCC MYA-4681 / CBS 112371)
5 reactions and 5 genes.
The model assigns no subsystems; reactions are grouped by the KEGG pathway of their KEGG reaction, so a group may be only a fragment of its pathway. Arrows are two-way because the pipeline did not curate directions.

- H(+) + D-xylulose 5-phosphate(2-) + ADP <=> ATP + D-Xylulose in the intracellular. ATP:D-xylulose 5-phosphotransferase (EC 2.7.1.17), encoded by ARB_01284. KEGG R01639.
- H(+) + NADH(2-) + D-Xylulose <=> xylitol + NAD(+) in the intracellular. Xylitol:NAD+ 2-oxidoreductase (D-xylulose-forming) (EC 1.1.1.9), encoded by ARB_04704. KEGG R01896.
- H(+) + NADH(2-) + 3-deoxy-D-glycero-hexo-2,5-diulosonate <=> 2-dehydro-3-deoxy-D-gluconate + NAD(+) in the intracellular. 2-Dehydro-3-deoxy-D-gluconate:NAD+ 5-oxidoreductase (EC 1.1.1.125, 1.1.1.127), encoded by ARB_02069. KEGG R01542.
- H(+) + diphosphate(3-) + UDP-D-glucose(2-) <=> H(+) + UTP (3-) + alpha-D-glucose 1-phosphate(2-) in the intracellular. UTP:alpha-D-glucose-1-phosphate uridylyltransferase (EC 2.7.7.9), encoded by ARB_00255. KEGG R00289.
- H2O + NADP(+) + 2,5-dioxopentanoate <=> 2 H(+) + 2-oxoglutarate + NADPH in the intracellular. 2,5-dioxopentanoate:NADP+ 5-oxidoreductase (EC 1.2.1.-, 1.2.1.26, 1.2.1.3), encoded by ARB_01730. KEGG R00264.